Organism: Arcticibacterium luteifluviistationis SM1504T, genome GCF_003258705.1 (Bacteroidota); 3 of 4 orthologous groups of one pathway present.

- SerA, Phosphoglycerate dehydrogenase (COG0111; EC 1.1.1.95): DJ013_RS01920 (WP_111370100.1, 310 aa), DJ013_RS13085 (WP_111372241.1, 633 aa), DJ013_RS15850 (WP_111372929.1, 314 aa)
- SerB, Phosphoserine phosphatase (COG0560; EC 3.1.3.3): DJ013_RS13085 (WP_111372241.1, 633 aa)
- GlyA, Glycine/serine hydroxymethyltransferase (COG0112; EC 2.1.2.1): DJ013_RS07415 (WP_111371109.1, 427 aa)
Not found in this genome: SerC (COG1932)

Pathway or system: Serine biosynthesis.
